Propanoyl-CoA degradation in Candidatus Phycosocius bacilliformis

Class: Metabolic intermediate metabolism. Proteins placed by automatic annotation (unreviewed entries).

Sub-pathway: succinyl-CoA from propanoyl-CoA
Step 1 of 3: propionyl-CoA carboxylase (EC 6.4.1.3). Genes: accA1_2 (PbB2_01078, A0A2P2E8P7)
  propanoyl-CoA + hydrogencarbonate + ATP = (S)-methylmalonyl-CoA + ADP + phosphate + H(+) [RHEA:23720]
